Aminobenzoate degradation - Flavobacterium sediminilitoris
KEGG pathway fsd00627
Organism: Flavobacterium sediminilitoris (Prokaryotes > Bacteria > Bacteroidota > Flavobacterium)
The steps and any description are KEGG's general ones. This genome's genes are matched to them by orthology.
Class: Metabolism > Xenobiotics biodegradation and metabolism

Reactions:
- Anthranilate => Anthraniloyl-CoA. ATP + Anthranilate + CoA <=> AMP + Diphosphate + Anthraniloyl-CoA (R00982, EC 6.2.1.32). Catalysed by 2-aminobenzoate-CoA ligase: LXD69_15375.
- Anthraniloyl-CoA => 2-Amino-5-oxocyclohex-1-enecarbonyl-CoA. Anthraniloyl-CoA + Oxygen + 2 NADH + 2 H+ <=> 2-Amino-5-oxocyclohex-1-enecarbonyl-CoA + H2O + 2 NAD+ (R03998, EC 1.14.13.40). Catalysed by anthraniloyl-CoA monooxygenase: LXD69_15365.
- Anthraniloyl-CoA => 2-Amino-5-oxocyclohex-1-enecarbonyl-CoA. Anthraniloyl-CoA + Oxygen + 2 NADPH + 2 H+ <=> 2-Amino-5-oxocyclohex-1-enecarbonyl-CoA + H2O + 2 NADP+ (R03999, EC 1.14.13.40). Catalysed by anthraniloyl-CoA monooxygenase: LXD69_15365.
- Benzonitrile => Benzoate. Benzonitrile + 2 H2O <=> Benzoate + Ammonia (R05591, EC 3.5.5.1). Catalysed by nitrilase: LXD69_00055, LXD69_15390.
